DTDP-L-rhamnose biosynthesis in Acetivibrio ethanolgignens

Class: Carbohydrate biosynthesis. Proteins placed by automatic annotation (unreviewed entries).

Member: dTDP-4-dehydrorhamnose 3,5-epimerase (EC 5.1.3.13). Genes: ASU35_10605 (A0A0V8QEH7)
  dTDP-4-dehydro-6-deoxy-alpha-D-glucose = dTDP-4-dehydro-beta-L-rhamnose [RHEA:16969]
Other members. Genes: ASU35_10600 (A0A0V8QEN1)
